# Styrene degradation - Pseudomonas maumuensis
KEGG pathway pmam00643
Organism: Pseudomonas maumuensis (Prokaryotes > Bacteria > other Gammaproteobacteria > Pseudomonas)
Projected from a reference pathway through KEGG orthologs, so not all of it need apply to this organism.
Class: Metabolism > Xenobiotics biodegradation and metabolism

[Reactions]
  Homogentisate => 4-Maleylacetoacetate. Homogentisate + Oxygen <=> 4-Maleylacetoacetate (R02519, EC 1.13.11.5). Catalysed by homogentisate 1,2-dioxygenase: hmgA (KSS90_21695).
  4-Maleylacetoacetate <=> 4-Fumarylacetoacetate (R03181, EC 5.2.1.2). Catalysed by maleylacetoacetate isomerase: maiA (KSS90_21685).
  4-Fumarylacetoacetate => Fumarate + Acetoacetate. Acetoacetate + Fumarate <=> 4-Fumarylacetoacetate + H2O (R01364, EC 3.7.1.2). Catalysed by fumarylacetoacetase: fahA (KSS90_21690).
  Acrylic acid => Propenoyl-CoA. Acetyl-CoA + Acrylic acid <=> Acetate + Propenoyl-CoA (R05509, EC 2.8.3.12). Catalysed by glutaconate CoA-transferase, subunit A: KSS90_20755; glutaconate CoA-transferase, subunit B: KSS90_20750.
  Acrylamide => Acrylic acid. Acrylic acid + Ammonia <=> Acrylamide + H2O (R05551, EC 3.5.1.4). Catalysed by amidase: KSS90_10830, KSS90_11095.
  Phenylacetaldehyde => Phenylacetic acid. Phenylacetaldehyde + NAD+ + H2O <=> Phenylacetic acid + NADH + H+ (R02536, EC 1.2.1.39). Catalysed by phenylacetaldehyde dehydrogenase: KSS90_12085, KSS90_11355.
  2-Phenylacetamide => Phenylacetic acid. 2-Phenylacetamide + H2O <=> Phenylacetic acid + Ammonia (R02540, EC 3.5.1.4). Catalysed by amidase: KSS90_10830, KSS90_11095.
  Phenylacetonitrile => Phenylacetic acid. Phenylacetonitrile + 2 H2O <=> Phenylacetic acid + Ammonia (R07855, EC 3.5.5.1). Catalysed by nitrilase: KSS90_09480.
